Pathway: Pyrimidine metabolism - Halanaeroarchaeum sp. HSR-CO
KEGG pathway hahs00240
Organism: Halanaeroarchaeum sp. HSR-CO (Prokaryotes > Archaea > Methanobacteriota > Halanaeroarchaeum)
Projected from a reference pathway through KEGG orthologs, so not all of it need apply to this organism.
Class: Metabolism > Nucleotide metabolism

## De novo pyrimidine biosynthesis, glutamine (+ PRPP) => UMP (module M00051, complete in this genome)
1) L-Glutamine => Carbamoyl phosphate. 2 ATP + L-Glutamine + HCO3- + H2O <=> 2 ADP + Orthophosphate + L-Glutamate + Carbamoyl phosphate (R00575, EC 6.3.5.5). Catalysed by carbamoyl-phosphate synthase large subunit: carB (HSRCO_1833), carB2 (HSRCO_2497); carbamoyl-phosphate synthase small subunit: carA (HSRCO_2499).
2) Carbamoyl phosphate => N-Carbamoyl-L-aspartate. Carbamoyl phosphate + L-Aspartate <=> Orthophosphate + N-Carbamoyl-L-aspartate (R01397, EC 2.1.3.2). Catalysed by aspartate carbamoyltransferase catalytic subunit: pyrB (HSRCO_2103); aspartate carbamoyltransferase regulatory subunit: pyrI (HSRCO_2102).
3) N-Carbamoyl-L-aspartate <=> (S)-Dihydroorotate. (S)-Dihydroorotate + H2O <=> N-Carbamoyl-L-aspartate (R01993, EC 3.5.2.3). Catalysed by dihydroorotase: allB (HSRCO_0406).
4) (S)-Dihydroorotate <=> Orotate. (S)-Dihydroorotate + Quinone <=> Orotate + Hydroquinone (R01868, EC 1.3.5.2). Catalysed by dihydroorotate dehydrogenase: pyrD (HSRCO_2680).
5) Orotate + 5-Phospho-alpha-D-ribose 1-diphosphate <=> Orotidine 5'-phosphate. Orotidine 5'-phosphate + Diphosphate <=> Orotate + 5-Phospho-alpha-D-ribose 1-diphosphate (R01870, EC 2.4.2.10). Catalysed by orotate phosphoribosyltransferase: pyrE (HSRCO_0359).
6) Orotidine 5'-phosphate => UMP. Orotidine 5'-phosphate <=> UMP + CO2 (R00965, EC 4.1.1.23). Catalysed by orotidine-5'-phosphate decarboxylase: pyrF (HSRCO_2412).

## Pyrimidine ribonucleotide biosynthesis, UMP => UDP/UTP,CDP/CTP (module M00052, complete in this genome)
1) UMP <=> UDP. ATP + UMP <=> ADP + UDP (R00158, EC 2.7.4.22). Catalysed by uridylate kinase: pyrH (HSRCO_2603).
2) UDP <=> UTP. ATP + UDP <=> ADP + UTP (R00156, EC 2.7.4.6). Catalysed by nucleoside-diphosphate kinase: ndk (HSRCO_2004).
3) UTP => CTP. ATP + UTP + Ammonia <=> ADP + Orthophosphate + CTP (R00571, EC 6.3.4.2). Catalysed by CTP synthase: pyrG (HSRCO_2517). Alternatively: ATP + UTP + L-Glutamine + H2O <=> ADP + Orthophosphate + CTP + L-Glutamate (R00573, EC 6.3.4.2). Catalysed by CTP synthase: pyrG.
4) CTP <=> CDP. ATP + CDP <=> ADP + CTP (R00570, EC 2.7.4.6). Catalysed by nucleoside-diphosphate kinase: ndk.

## Pyrimidine deoxyribonucleotide biosynthesis, UDP => dTTP (module M00938, partly present)
1) UDP => dUDP. dUDP + Thioredoxin disulfide + H2O <=> Thioredoxin + UDP (R02018, EC 1.17.4.1). Catalysed by ribonucleoside-diphosphate reductase alpha chain: nrdA (HSRCO_2328), nrdA2 (HSRCO_2582).
2) dUDP <=> dUTP. ATP + dUDP <=> ADP + dUTP (R02331, EC 2.7.4.6). Catalysed by nucleoside-diphosphate kinase: ndk.
3) dUTP => dUMP. dUTP + H2O <=> dUMP + Diphosphate (R02100, EC 3.6.1.23). Catalysed by dUTP diphosphatase: dcd (HSRCO_0582).
4) dUMP => dTMP. 5,10-Methylenetetrahydrofolate + dUMP + NADPH + H+ <=> Tetrahydrofolate + dTMP + NADP+ (R06613, EC 2.1.1.148). Catalysed by thymidylate synthase (FAD): tHY1 (HSRCO_1505).
5) dTMP => dTDP. ATP + dTMP <=> ADP + dTDP (R02094, EC 2.7.4.9). Catalysed by dTMP kinase: tmk (HSRCO_2576).
6) dTDP <=> dTTP. ATP + dTDP <=> ADP + dTTP (R02093, EC 2.7.4.6). Catalysed by nucleoside-diphosphate kinase: ndk.

## Deoxyribonucleotide biosynthesis, ADP/GDP/CDP/UDP => dATP/dGTP/dCTP/dUTP (module M00053, partly present)
1) ADP => dADP. dADP + Thioredoxin disulfide + H2O <=> Thioredoxin + ADP (R02017, EC 1.17.4.1). Catalysed by ribonucleoside-diphosphate reductase alpha chain: nrdA, nrdA2.
2) dADP => dATP. ATP + dADP <=> ADP + dATP (R01137, EC 2.7.4.6). Catalysed by nucleoside-diphosphate kinase: ndk.
3) New starting compound: GDP => dGDP. dGDP + Thioredoxin disulfide + H2O <=> GDP + Thioredoxin (R02019, EC 1.17.4.1). Catalysed by ribonucleoside-diphosphate reductase alpha chain: nrdA, nrdA2.
4) dGDP => dGTP. ATP + dGDP <=> ADP + dGTP (R01857, EC 2.7.4.6). Catalysed by nucleoside-diphosphate kinase: ndk.
5) New starting compound: CDP => dCDP. dCDP + Thioredoxin disulfide + H2O <=> Thioredoxin + CDP (R02024, EC 1.17.4.1). Catalysed by ribonucleoside-diphosphate reductase alpha chain: nrdA, nrdA2.
6) dCDP <=> dCTP. ATP + dCDP <=> ADP + dCTP (R02326, EC 2.7.4.6). Catalysed by nucleoside-diphosphate kinase: ndk.
7) New starting compound: UDP => dUDP. Reaction R02018 (nrdA, nrdA2), as in step 1 of module M00938.
8) dUDP <=> dUTP. Reaction R02331 (ndk), as in step 2 of module M00938.

## Further reactions
- Uracil => UMP. UMP + Diphosphate <=> Uracil + 5-Phospho-alpha-D-ribose 1-diphosphate (R00966, EC 2.4.2.9). Catalysed by uracil phosphoribosyltransferase: upp (HSRCO_0175).
- UMP => Uridine. UMP + H2O <=> Uridine + Orthophosphate (R00963, EC 3.1.3.5). Catalysed by 5'/3'-nucleotidase: surE (HSRCO_2040).
- Uridine => UMP. ATP + Uridine <=> ADP + UMP (R00964, EC 2.7.1.48). Catalysed by uridine kinase: udk (HSRCO_2056).
- Uridine => UMP. UTP + Uridine <=> UDP + UMP (R00967). Catalysed by uridine kinase: udk.
- Uridine => UMP. GTP + Uridine <=> GDP + UMP (R00968, EC 2.7.1.48). Catalysed by uridine kinase: udk.
- Uridine => UMP. ITP + Uridine <=> IDP + UMP (R00970). Catalysed by uridine kinase: udk.
- Uridine <=> Uracil. Uridine + Orthophosphate <=> Uracil + alpha-D-Ribose 1-phosphate (R01876, EC 2.4.2.3). Catalysed by uridine phosphorylase: udp (HSRCO_1922).
- Uridine => UMP. dGTP + Uridine <=> dGDP + UMP (R01880). Catalysed by uridine kinase: udk.
- Uridine => UMP. dTTP + Uridine <=> dTDP + UMP (R02097). Catalysed by uridine kinase: udk.
- Uridine => UMP. dCTP + Uridine <=> dCDP + UMP (R02327). Catalysed by uridine kinase: udk.
- Uridine => UMP. dUTP + Uridine <=> dUDP + UMP (R02332). Catalysed by uridine kinase: udk.
- dUMP => dUDP. ATP + dUMP <=> ADP + dUDP (R02098, EC 2.7.4.9). Catalysed by dTMP kinase: tmk.
- dUMP => Deoxyuridine. dUMP + H2O <=> Deoxyuridine + Orthophosphate (R02102, EC 3.1.3.5). Catalysed by 5'/3'-nucleotidase: surE.
- Deoxyuridine => dUMP. ATP + Deoxyuridine <=> ADP + dUMP (R02099, EC 2.7.1.21). Catalysed by thymidine kinase: tdk (HSRCO_2183).
- Deoxyuridine <=> Uracil. Deoxyuridine + Orthophosphate <=> Uracil + 2-Deoxy-D-ribose 1-phosphate (R02484, EC 2.4.2.3). Catalysed by uridine phosphorylase: udp.
- dTMP => Thymidine. dTMP + H2O <=> Thymidine + Orthophosphate (R01569, EC 3.1.3.5). Catalysed by 5'/3'-nucleotidase: surE.
- Thymidine => dTMP. ATP + Thymidine <=> ADP + dTMP (R01567, EC 2.7.1.21). Catalysed by thymidine kinase: tdk.
- Cytidine => CMP. ATP + Cytidine <=> ADP + CMP (R00513, EC 2.7.1.48). Catalysed by uridine kinase: udk.
- CMP => Cytidine. CMP + H2O <=> Cytidine + Orthophosphate (R00511, EC 3.1.3.5). Catalysed by 5'/3'-nucleotidase: surE.
- Cytidine => CMP. UTP + Cytidine <=> UDP + CMP (R00516). Catalysed by uridine kinase: udk.
- CMP <=> CDP. ATP + CMP <=> ADP + CDP (R00512, EC 2.7.4.25). Catalysed by CMP/dCMP kinase: cmk (HSRCO_2361).
- dCMP => Deoxycytidine. dCMP + H2O <=> Deoxycytidine + Orthophosphate (R01664, EC 3.1.3.5). Catalysed by 5'/3'-nucleotidase: surE.
- dCMP <=> dCDP. ATP + dCMP <=> ADP + dCDP (R01665, EC 2.7.4.25). Catalysed by CMP/dCMP kinase: cmk.
- 2'-Deoxy-5-hydroxymethylcytidine-5'-diphosphate => 2'-Deoxy-5-hydroxymethylcytidine-5'-triphosphate. 2'-Deoxy-5-hydroxymethylcytidine-5'-diphosphate + ATP <=> 2'-Deoxy-5-hydroxymethylcytidine-5'-triphosphate + ADP (R00139, EC 2.7.4.6). Catalysed by nucleoside-diphosphate kinase: ndk.
- Deoxycytidine => Deoxyuridine. Deoxycytidine + H2O <=> Deoxyuridine + Ammonia (R02485, EC 3.5.4.5). Catalysed by cytidine deaminase: cdd (HSRCO_1923).
- dCTP => dUTP. dCTP + H2O <=> dUTP + Ammonia (R02325, EC 3.5.4.13). Catalysed by dCTP deaminase: dcd2 (HSRCO_0917).
- Cytidine => CMP. GTP + Cytidine <=> GDP + CMP (R00517, EC 2.7.1.48). Catalysed by uridine kinase: udk.
- Cytidine => CMP. dATP + Cytidine <=> dADP + CMP (R01548). Catalysed by uridine kinase: udk.
- Cytidine => Uridine. Cytidine + H2O <=> Uridine + Ammonia (R01878, EC 3.5.4.5). Catalysed by cytidine deaminase: cdd.
- Cytidine => CMP. dGTP + Cytidine <=> dGDP + CMP (R02091). Catalysed by uridine kinase: udk.
- Cytidine => CMP. dCTP + Cytidine <=> dCDP + CMP (R02371). Catalysed by uridine kinase: udk.
- Cytidine => CMP. dUTP + Cytidine <=> dUDP + CMP (R02372). Catalysed by uridine kinase: udk.
- 3'-UMP => Uridine. 3'-UMP + H2O <=> Uridine + Orthophosphate (R01877, EC 3.1.3.6). Catalysed by 5'/3'-nucleotidase: surE.
- 3'-CMP => Cytidine. 3'-CMP + H2O <=> Cytidine + Orthophosphate (R02370, EC 3.1.3.6). Catalysed by 5'/3'-nucleotidase: surE.

## Compounds on the reference map, across all species
UDP; DNA; RNA; CMP; CTP; L-Glutamine; UTP; Urea; beta-Alanine; UMP; Uracil; CDP; 5-Phospho-alpha-D-ribose 1-diphosphate; Carbamoyl phosphate; Thymine; Thymidine; 3-Oxopropanoate; dCMP; Orotate; Uridine; (S)-Dihydroorotate; dTDP; dTMP; dUMP; Cytosine; Malonate; 5,6-Dihydrouracil; N-Carbamoyl-L-aspartate; dCTP; dTTP; dUTP; Cytidine; Deoxyuridine; 2-Deoxy-D-ribose 1-phosphate; dCDP; Barbiturate; Deoxycytidine; 3',5'-Cyclic CMP; 3-Hydroxypropanoate; Orotidine 5'-phosphate; Pseudouridine 5'-phosphate; (R)-3-Amino-2-methylpropanoate; dUDP; 3'-UMP; Carbamate; Pseudouridine; Methylmalonate; 2',3'-Cyclic CMP; 2',3'-Cyclic UMP; 5-Methylcytosine; 3-Ureidopropionate; 5-Hydroxymethyldeoxycytidylate; 5-Methylbarbiturate; 3'-CMP; P1,P4-Bis(5'-uridyl) tetraphosphate; 2'-Deoxy-5-hydroxymethylcytidine-5'-diphosphate; 2'-Deoxy-5-hydroxymethylcytidine-5'-triphosphate; 3-Oxo-3-ureidopropanoate; (Z)-3-Ureidoacrylate peracid; (Z)-3-Peroxyaminoacrylate; Aminoacrylate; Ureidoacrylate; 3-Oxo-3-ureidoisobutyrate; (R)-5,6-Dihydrothymine; (R)-3-Ureidoisobutyrate; 3',5'-Cyclic UMP

## Modules complete in this genome
- De novo pyrimidine biosynthesis, glutamine (+ PRPP) => UMP (M00051)
- Pyrimidine ribonucleotide biosynthesis, UMP => UDP/UTP,CDP/CTP (M00052)
- Pentose bisphosphate pathway (nucleoside degradation), archaea, nucleoside/NMP => 3-PGA/glycerone phosphate (M00968)

## Related pathways
- Pentose phosphate pathway; Arginine biosynthesis; Alanine, aspartate and glutamate metabolism; Valine, leucine and isoleucine degradation; beta-Alanine metabolism
